# Fatty acid biosynthesis - Chryseobacterium oranimense
KEGG pathway cora00061
Organism: Chryseobacterium oranimense (Prokaryotes > Bacteria > Bacteroidota > Chryseobacterium)
Genes are placed on KEGG's reference pathway by orthology. The organism may not use every step.
Class: Metabolism > Lipid metabolism

[Fatty acid biosynthesis, elongation (module M00083, complete in this genome)]
(1) Acetyl-[acyl-carrier protein] + Malonyl-[acyl-carrier protein] => Acetoacetyl-[acp]. Acetyl-[acyl-carrier protein] + Malonyl-[acyl-carrier protein] <=> Acetoacetyl-[acp] + CO2 + Acyl-carrier protein (R04355, EC 2.3.1.179, 2.3.1.41). Catalysed by 3-oxoacyl-[acyl-carrier-protein] synthase I: N0B40_17450; 3-oxoacyl-[acyl-carrier-protein] synthase II: fabF (N0B40_14595), N0B40_17515, fabF (N0B40_18450).
(2) Acetoacetyl-[acp] <=> (3R)-3-Hydroxybutanoyl-[acyl-carrier protein]. (3R)-3-Hydroxybutanoyl-[acyl-carrier protein] + NADP+ <=> Acetoacetyl-[acp] + NADPH + H+ (R04533, EC 1.1.1.100). Catalysed by 3-oxoacyl-[acyl-carrier protein] reductase: N0B40_07890, N0B40_09945, fabG (N0B40_15905), fabG (N0B40_17445).
(3) (3R)-3-Hydroxybutanoyl-[acyl-carrier protein] <=> But-2-enoyl-[acyl-carrier protein]. (3R)-3-Hydroxybutanoyl-[acyl-carrier protein] <=> But-2-enoyl-[acyl-carrier protein] + H2O (R04428, EC 4.2.1.59). Catalysed by 3-hydroxyacyl-[acyl-carrier-protein] dehydratase: N0B40_17490; UDP-3-O-[3-hydroxymyristoyl] N-acetylglucosamine deacetylase / 3-hydroxyacyl-[acyl-carrier-protein] dehydratase: N0B40_00735.
(4) But-2-enoyl-[acyl-carrier protein] <=> Butyryl-[acp]. Butyryl-[acp] + NAD+ <=> But-2-enoyl-[acyl-carrier protein] + NADH + H+ (R04429, EC 1.3.1.9). Catalysed by enoyl-[acyl-carrier protein] reductase I: N0B40_07245; enoyl-[acyl-carrier protein] reductase II: N0B40_10050. Alternatively: Butyryl-[acp] + NADP+ <=> But-2-enoyl-[acyl-carrier protein] + NADPH + H+ (R04430, EC 1.3.1.10). Catalysed by enoyl-[acyl-carrier protein] reductase I: N0B40_07245.
(5) Butyryl-[acp] + Malonyl-[acyl-carrier protein] => 3-Oxohexanoyl-[acp]. Butyryl-[acp] + Malonyl-[acyl-carrier protein] <=> 3-Oxohexanoyl-[acp] + CO2 + Acyl-carrier protein (R04952, EC 2.3.1.179, 2.3.1.41). Catalysed by 3-oxoacyl-[acyl-carrier-protein] synthase I: N0B40_17450; 3-oxoacyl-[acyl-carrier-protein] synthase II: fabF, N0B40_17515.
(6) 3-Oxohexanoyl-[acp] <=> (3R)-3-Hydroxyhexanoyl-[acyl-carrier protein]. (3R)-3-Hydroxyhexanoyl-[acyl-carrier protein] + NADP+ <=> 3-Oxohexanoyl-[acp] + NADPH + H+ (R04953, EC 1.1.1.100). Catalysed by 3-oxoacyl-[acyl-carrier protein] reductase: N0B40_07890, N0B40_09945, fabG.
(7) (3R)-3-Hydroxyhexanoyl-[acyl-carrier protein] <=> trans-Hex-2-enoyl-[acp]. (3R)-3-Hydroxyhexanoyl-[acyl-carrier protein] <=> trans-Hex-2-enoyl-[acp] + H2O (R04954, EC 4.2.1.59). Catalysed by 3-hydroxyacyl-[acyl-carrier-protein] dehydratase: N0B40_17490; UDP-3-O-[3-hydroxymyristoyl] N-acetylglucosamine deacetylase / 3-hydroxyacyl-[acyl-carrier-protein] dehydratase: N0B40_00735.
(8) trans-Hex-2-enoyl-[acp] <=> Hexanoyl-[acp]. Hexanoyl-[acp] + NAD+ <=> trans-Hex-2-enoyl-[acp] + NADH + H+ (R04955, EC 1.3.1.9). Catalysed by enoyl-[acyl-carrier protein] reductase I: N0B40_07245; enoyl-[acyl-carrier protein] reductase II: N0B40_10050. Alternatively: Hexanoyl-[acp] + NADP+ <=> trans-Hex-2-enoyl-[acp] + NADPH + H+ (R04956, EC 1.3.1.10). Catalysed by enoyl-[acyl-carrier protein] reductase I: N0B40_07245.
(9) Hexanoyl-[acp] + Malonyl-[acyl-carrier protein] => 3-Oxooctanoyl-[acp]. Hexanoyl-[acp] + Malonyl-[acyl-carrier protein] <=> 3-Oxooctanoyl-[acp] + CO2 + Acyl-carrier protein (R04957, EC 2.3.1.179, 2.3.1.41). Catalysed by 3-oxoacyl-[acyl-carrier-protein] synthase I: N0B40_17450; 3-oxoacyl-[acyl-carrier-protein] synthase II: fabF, N0B40_17515.
(10) 3-Oxooctanoyl-[acp] <=> (3R)-3-Hydroxyoctanoyl-[acyl-carrier protein]. (3R)-3-Hydroxyoctanoyl-[acyl-carrier protein] + NADP+ <=> 3-Oxooctanoyl-[acp] + NADPH + H+ (R04536, EC 1.1.1.100). Catalysed by 3-oxoacyl-[acyl-carrier protein] reductase: N0B40_07890, N0B40_09945, fabG.
(11) (3R)-3-Hydroxyoctanoyl-[acyl-carrier protein] <=> trans-Oct-2-enoyl-[acp]. (3R)-3-Hydroxyoctanoyl-[acyl-carrier protein] <=> trans-Oct-2-enoyl-[acp] + H2O (R04537, EC 4.2.1.59). Catalysed by 3-hydroxyacyl-[acyl-carrier-protein] dehydratase: N0B40_17490; UDP-3-O-[3-hydroxymyristoyl] N-acetylglucosamine deacetylase / 3-hydroxyacyl-[acyl-carrier-protein] dehydratase: N0B40_00735.
(12) trans-Oct-2-enoyl-[acp] <=> Octanoyl-[acp]. Octanoyl-[acp] + NAD+ <=> trans-Oct-2-enoyl-[acp] + NADH + H+ (R04958, EC 1.3.1.9). Catalysed by enoyl-[acyl-carrier protein] reductase I: N0B40_07245; enoyl-[acyl-carrier protein] reductase II: N0B40_10050. Alternatively: Octanoyl-[acp] + NADP+ <=> trans-Oct-2-enoyl-[acp] + NADPH + H+ (R04959, EC 1.3.1.10). Catalysed by enoyl-[acyl-carrier protein] reductase I: N0B40_07245.
(13) Octanoyl-[acp] + Malonyl-[acyl-carrier protein] => 3-Oxodecanoyl-[acp]. Octanoyl-[acp] + Malonyl-[acyl-carrier protein] <=> 3-Oxodecanoyl-[acp] + CO2 + Acyl-carrier protein (R04960, EC 2.3.1.179, 2.3.1.41). Catalysed by 3-oxoacyl-[acyl-carrier-protein] synthase I: N0B40_17450; 3-oxoacyl-[acyl-carrier-protein] synthase II: fabF, N0B40_17515.
(14) 3-Oxodecanoyl-[acp] <=> (3R)-3-Hydroxydecanoyl-[acyl-carrier protein]. (3R)-3-Hydroxydecanoyl-[acyl-carrier protein] + NADP+ <=> 3-Oxodecanoyl-[acp] + NADPH (R04534, EC 1.1.1.100). Catalysed by 3-oxoacyl-[acyl-carrier protein] reductase: N0B40_07890, N0B40_09945, fabG.
(15) (3R)-3-Hydroxydecanoyl-[acyl-carrier protein] <=> trans-Dec-2-enoyl-[acp]. (3R)-3-Hydroxydecanoyl-[acyl-carrier protein] <=> trans-Dec-2-enoyl-[acp] + H2O (R04535, EC 4.2.1.59). Catalysed by 3-hydroxyacyl-[acyl-carrier-protein] dehydratase: N0B40_17490; UDP-3-O-[3-hydroxymyristoyl] N-acetylglucosamine deacetylase / 3-hydroxyacyl-[acyl-carrier-protein] dehydratase: N0B40_00735.
(16) trans-Dec-2-enoyl-[acp] <=> Decanoyl-[acp]. Decanoyl-[acp] + NAD+ <=> trans-Dec-2-enoyl-[acp] + NADH + H+ (R04961, EC 1.3.1.9). Catalysed by enoyl-[acyl-carrier protein] reductase I: N0B40_07245; enoyl-[acyl-carrier protein] reductase II: N0B40_10050. Alternatively: Decanoyl-[acp] + NADP+ <=> trans-Dec-2-enoyl-[acp] + NADPH + H+ (R04962, EC 1.3.1.10). Catalysed by enoyl-[acyl-carrier protein] reductase I: N0B40_07245.
(17) Decanoyl-[acp] + Malonyl-[acyl-carrier protein] => 3-Oxododecanoyl-[acp]. Decanoyl-[acp] + Malonyl-[acyl-carrier protein] <=> 3-Oxododecanoyl-[acp] + CO2 + Acyl-carrier protein (R04963, EC 2.3.1.179, 2.3.1.41). Catalysed by 3-oxoacyl-[acyl-carrier-protein] synthase I: N0B40_17450; 3-oxoacyl-[acyl-carrier-protein] synthase II: fabF, N0B40_17515.
(18) 3-Oxododecanoyl-[acp] <=> (3R)-3-Hydroxydodecanoyl-[acyl-carrier protein]. (3R)-3-Hydroxydodecanoyl-[acyl-carrier protein] + NADP+ <=> 3-Oxododecanoyl-[acp] + NADPH + H+ (R04964, EC 1.1.1.100). Catalysed by 3-oxoacyl-[acyl-carrier protein] reductase: N0B40_07890, N0B40_09945, fabG.
(19) (3R)-3-Hydroxydodecanoyl-[acyl-carrier protein] <=> trans-Dodec-2-enoyl-[acp]. (3R)-3-Hydroxydodecanoyl-[acyl-carrier protein] <=> trans-Dodec-2-enoyl-[acp] + H2O (R04965, EC 4.2.1.59). Catalysed by 3-hydroxyacyl-[acyl-carrier-protein] dehydratase: N0B40_17490; UDP-3-O-[3-hydroxymyristoyl] N-acetylglucosamine deacetylase / 3-hydroxyacyl-[acyl-carrier-protein] dehydratase: N0B40_00735.
(20) trans-Dodec-2-enoyl-[acp] <=> Dodecanoyl-[acyl-carrier protein]. Dodecanoyl-[acyl-carrier protein] + NAD+ <=> trans-Dodec-2-enoyl-[acp] + NADH + H+ (R04724, EC 1.3.1.9). Catalysed by enoyl-[acyl-carrier protein] reductase I: N0B40_07245; enoyl-[acyl-carrier protein] reductase II: N0B40_10050. Alternatively: Dodecanoyl-[acyl-carrier protein] + NADP+ <=> trans-Dodec-2-enoyl-[acp] + NADPH + H+ (R04725, EC 1.3.1.10). Catalysed by enoyl-[acyl-carrier protein] reductase I: N0B40_07245.
(21) Dodecanoyl-[acyl-carrier protein] + Malonyl-[acyl-carrier protein] => 3-Oxotetradecanoyl-[acp]. Dodecanoyl-[acyl-carrier protein] + Malonyl-[acyl-carrier protein] <=> 3-Oxotetradecanoyl-[acp] + CO2 + Acyl-carrier protein (R04726, EC 2.3.1.179, 2.3.1.41). Catalysed by 3-oxoacyl-[acyl-carrier-protein] synthase I: N0B40_17450; 3-oxoacyl-[acyl-carrier-protein] synthase II: fabF, N0B40_17515.
(22) 3-Oxotetradecanoyl-[acp] <=> (3R)-3-Hydroxytetradecanoyl-[acyl-carrier protein]. (3R)-3-Hydroxytetradecanoyl-[acyl-carrier protein] + NADP+ <=> 3-Oxotetradecanoyl-[acp] + NADPH + H+ (R04566, EC 1.1.1.100). Catalysed by 3-oxoacyl-[acyl-carrier protein] reductase: N0B40_07890, N0B40_09945, fabG.
(23) (3R)-3-Hydroxytetradecanoyl-[acyl-carrier protein] <=> trans-Tetradec-2-enoyl-[acp]. (3R)-3-Hydroxytetradecanoyl-[acyl-carrier protein] <=> trans-Tetradec-2-enoyl-[acp] + H2O (R04568, EC 4.2.1.59). Catalysed by 3-hydroxyacyl-[acyl-carrier-protein] dehydratase: N0B40_17490; UDP-3-O-[3-hydroxymyristoyl] N-acetylglucosamine deacetylase / 3-hydroxyacyl-[acyl-carrier-protein] dehydratase: N0B40_00735.
(24) trans-Tetradec-2-enoyl-[acp] <=> Tetradecanoyl-[acp]. Tetradecanoyl-[acp] + NAD+ <=> trans-Tetradec-2-enoyl-[acp] + NADH + H+ (R04966, EC 1.3.1.9). Catalysed by enoyl-[acyl-carrier protein] reductase I: N0B40_07245; enoyl-[acyl-carrier protein] reductase II: N0B40_10050. Alternatively: Tetradecanoyl-[acp] + NADP+ <=> trans-Tetradec-2-enoyl-[acp] + NADPH + H+ (R04967, EC 1.3.1.10). Catalysed by enoyl-[acyl-carrier protein] reductase I: N0B40_07245.
(25) Tetradecanoyl-[acp] + Malonyl-[acyl-carrier protein] => 3-Oxohexadecanoyl-[acp]. Tetradecanoyl-[acp] + Malonyl-[acyl-carrier protein] <=> 3-Oxohexadecanoyl-[acp] + CO2 + Acyl-carrier protein (R04968, EC 2.3.1.179, 2.3.1.41). Catalysed by 3-oxoacyl-[acyl-carrier-protein] synthase I: N0B40_17450; 3-oxoacyl-[acyl-carrier-protein] synthase II: fabF, N0B40_17515.
(26) 3-Oxohexadecanoyl-[acp] <=> (3R)-3-Hydroxypalmitoyl-[acyl-carrier protein]. (3R)-3-Hydroxypalmitoyl-[acyl-carrier protein] + NADP+ <=> 3-Oxohexadecanoyl-[acp] + NADPH + H+ (R04543, EC 1.1.1.100). Catalysed by 3-oxoacyl-[acyl-carrier protein] reductase: N0B40_07890, N0B40_09945, fabG.
(27) (3R)-3-Hydroxypalmitoyl-[acyl-carrier protein] <=> trans-Hexadec-2-enoyl-[acp]. (3R)-3-Hydroxypalmitoyl-[acyl-carrier protein] <=> trans-Hexadec-2-enoyl-[acp] + H2O (R04544, EC 4.2.1.59). Catalysed by 3-hydroxyacyl-[acyl-carrier-protein] dehydratase: N0B40_17490; UDP-3-O-[3-hydroxymyristoyl] N-acetylglucosamine deacetylase / 3-hydroxyacyl-[acyl-carrier-protein] dehydratase: N0B40_00735.
(28) trans-Hexadec-2-enoyl-[acp] <=> Hexadecanoyl-[acp]. Hexadecanoyl-[acp] + NAD+ <=> trans-Hexadec-2-enoyl-[acp] + NADH + H+ (R04969, EC 1.3.1.9). Catalysed by enoyl-[acyl-carrier protein] reductase I: N0B40_07245; enoyl-[acyl-carrier protein] reductase II: N0B40_10050. Alternatively: Hexadecanoyl-[acp] + NADP+ <=> trans-Hexadec-2-enoyl-[acp] + NADPH + H+ (R04970, EC 1.3.1.10). Catalysed by enoyl-[acyl-carrier protein] reductase I: N0B40_07245.

[Fatty acid biosynthesis, initiation (module M00082, complete in this genome)]
(1) Acetyl-CoA <=> Malonyl-CoA. ATP + Acetyl-CoA + HCO3- <=> ADP + Orthophosphate + Malonyl-CoA (R00742, EC 6.4.1.2). Catalysed by acetyl-CoA carboxylase, biotin carboxylase subunit: accC (N0B40_18055); acetyl-CoA carboxylase carboxyl transferase subunit alpha: N0B40_17990; acetyl-CoA carboxylase carboxyl transferase subunit beta: accD (N0B40_15660); acetyl-CoA carboxylase biotin carboxyl carrier protein: accB (N0B40_18060).
(2) Malonyl-CoA => Malonyl-[acyl-carrier protein]. Malonyl-CoA + Acyl-carrier protein <=> CoA + Malonyl-[acyl-carrier protein] (R01626, EC 2.3.1.39). Catalysed by [acyl-carrier-protein] S-malonyltransferase: fabD (N0B40_13880).
(3) From the substrate of step 1: Acetyl-CoA => Acetyl-[acyl-carrier protein]. Reaction R01624. No gene is listed for this step.
(4) Acetyl-[acyl-carrier protein] + Malonyl-[acyl-carrier protein] => Acetoacetyl-[acp]. Reaction R04355 (N0B40_17450, fabF, N0B40_17515), as in step 1 of module M00083.
- Alternative to steps 3-4: Acetyl-CoA + Malonyl-[acyl-carrier protein] => Acetoacetyl-[acp]. Acetyl-CoA + Malonyl-[acyl-carrier protein] <=> Acetoacetyl-[acp] + CoA + CO2 (R10707, EC 2.3.1.180). Catalysed by 3-oxoacyl-[acyl-carrier-protein] synthase III: N0B40_02130, N0B40_06920, N0B40_08695, N0B40_13960, N0B40_14125, N0B40_17575.

[Further reactions]
- Hexadecanoic acid => Palmitoyl-CoA. ATP + Hexadecanoic acid + CoA <=> AMP + Palmitoyl-CoA + Diphosphate (R01280, EC 6.2.1.3). Catalysed by long-chain-fatty-acid---CoA ligase: N0B40_01790, N0B40_02805, N0B40_09335.
- Acyl-[acyl-carrier protein] + Malonyl-[acyl-carrier protein] => 3-Oxoacyl-[acyl-carrier protein]. Acyl-[acyl-carrier protein] + Malonyl-[acyl-carrier protein] <=> 3-Oxoacyl-[acyl-carrier protein] + CO2 + Acyl-carrier protein (R02768, EC 2.3.1.179, 2.3.1.41). Catalysed by 3-oxoacyl-[acyl-carrier-protein] synthase I: N0B40_17450; 3-oxoacyl-[acyl-carrier-protein] synthase II: fabF, N0B40_17515.
- 3-Oxoacyl-[acyl-carrier protein] <=> (3R)-3-Hydroxyacyl-[acyl-carrier protein]. (3R)-3-Hydroxyacyl-[acyl-carrier protein] + NADP+ <=> 3-Oxoacyl-[acyl-carrier protein] + NADPH + H+ (R02767, EC 1.1.1.100). Catalysed by 3-oxoacyl-[acyl-carrier protein] reductase: N0B40_07890, N0B40_09945, fabG.
- (3R)-3-Hydroxyacyl-[acyl-carrier protein] <=> trans-2,3-Dehydroacyl-[acyl-carrier protein]. (3R)-3-Hydroxyacyl-[acyl-carrier protein] <=> trans-2,3-Dehydroacyl-[acyl-carrier protein] + H2O (R10208, EC 4.2.1.59). Catalysed by 3-hydroxyacyl-[acyl-carrier-protein] dehydratase: N0B40_17490; UDP-3-O-[3-hydroxymyristoyl] N-acetylglucosamine deacetylase / 3-hydroxyacyl-[acyl-carrier-protein] dehydratase: N0B40_00735.
- trans-2,3-Dehydroacyl-[acyl-carrier protein] <=> Acyl-[acyl-carrier protein]. Acyl-[acyl-carrier protein] + NAD+ <=> trans-2,3-Dehydroacyl-[acyl-carrier protein] + NADH + H+ (R01403, EC 1.3.1.9). Catalysed by enoyl-[acyl-carrier protein] reductase I: N0B40_07245; enoyl-[acyl-carrier protein] reductase II: N0B40_10050.
- trans-2,3-Dehydroacyl-[acyl-carrier protein] <=> Acyl-[acyl-carrier protein]. Acyl-[acyl-carrier protein] + NADP+ <=> trans-2,3-Dehydroacyl-[acyl-carrier protein] + NADPH + H+ (R01404, EC 1.3.1.10). Catalysed by enoyl-[acyl-carrier protein] reductase I: N0B40_07245.
- Hexadecanoyl-[acp] + Malonyl-[acyl-carrier protein] => 3-Oxostearoyl-[acp]. Hexadecanoyl-[acp] + Malonyl-[acyl-carrier protein] <=> 3-Oxostearoyl-[acp] + Acyl-carrier protein + CO2 (R07762, EC 2.3.1.179, 2.3.1.41). Catalysed by 3-oxoacyl-[acyl-carrier-protein] synthase I: N0B40_17450; 3-oxoacyl-[acyl-carrier-protein] synthase II: fabF, N0B40_17515.
- 3-Oxostearoyl-[acp] <=> (3R)-3-Hydroxyoctadecanoyl-[acyl-carrier protein]. 3-Oxostearoyl-[acp] + NADPH + H+ <=> (3R)-3-Hydroxyoctadecanoyl-[acyl-carrier protein] + NADP+ (R07763, EC 1.1.1.100). Catalysed by 3-oxoacyl-[acyl-carrier protein] reductase: N0B40_07890, N0B40_09945, fabG.
- (3R)-3-Hydroxyoctadecanoyl-[acyl-carrier protein] <=> (2E)-Octadecenoyl-[acp]. (3R)-3-Hydroxyoctadecanoyl-[acyl-carrier protein] <=> (2E)-Octadecenoyl-[acp] + H2O (R07764, EC 2.3.1.-, 4.2.1.-). Catalysed by 3-hydroxyacyl-[acyl-carrier-protein] dehydratase: N0B40_17490.
- (2E)-Octadecenoyl-[acp] <=> Octadecanoyl-[acyl-carrier protein]. (2E)-Octadecenoyl-[acp] + NADH + H+ <=> Octadecanoyl-[acyl-carrier protein] + NAD+ (R07765, EC 1.3.1.9). Catalysed by enoyl-[acyl-carrier protein] reductase I: N0B40_07245; enoyl-[acyl-carrier protein] reductase II: N0B40_10050.
- Octadecanoyl-[acyl-carrier protein] => Oleoyl-[acyl-carrier protein]. Octadecanoyl-[acyl-carrier protein] + 2 Reduced ferredoxin + Oxygen + 2 H+ <=> Oleoyl-[acyl-carrier protein] + 2 Oxidized ferredoxin + 2 H2O (R03370, EC 1.14.19.2). Catalysed by acyl-[acyl-carrier protein] desaturase: N0B40_07145.
- Hexadecanoyl-[acp] => Hexadecenoyl-[acyl-carrier protein]. Hexadecanoyl-[acp] + 2 Reduced ferredoxin + Oxygen + 2 H+ <=> Hexadecenoyl-[acyl-carrier protein] + 2 Oxidized ferredoxin + 2 H2O (R08161, EC 1.14.19.2). Catalysed by acyl-[acyl-carrier protein] desaturase: N0B40_07145.
- Long-chain fatty acid => Long-chain acyl-CoA. ATP + Long-chain fatty acid + CoA <=> AMP + Diphosphate + Long-chain acyl-CoA (R00390, EC 6.2.1.3). Catalysed by long-chain-fatty-acid---CoA ligase: N0B40_01790, N0B40_02805, N0B40_09335.

[Other genes on the map]
- N0B40_02350: phosphopantetheine-binding protein [K02078]
- N0B40_14075: acyl carrier protein [K02078]
- N0B40_14120: phosphopantetheine-binding protein [K02078]
- N0B40_17455: phosphopantetheine-binding protein [K02078]
- N0B40_17520: phosphopantetheine-binding protein [K02078]
- N0B40_18455: acyl carrier protein [K02078]

[Modules complete in this genome]
- beta-Oxidation, acyl-CoA synthesis (M00086)
- Fatty acid biosynthesis, initiation (M00082)
- Fatty acid biosynthesis, elongation (M00083)
